1,4-dihydroxy-2-naphthoate biosynthesis in Prodigiosinella confusarubida

Class: Quinol/quinone metabolism. Proteins placed by automatic annotation (unreviewed entries).

Sub-pathway: 1,4-dihydroxy-2-naphthoate from chorismate
Step 1 of 7: isochorismate synthase (EC 5.4.4.2). Genes: menF (Ser39006_018685, A0A2I5TN30)
  chorismate = isochorismate [RHEA:18985]
Step 2 of 7: 2-succinyl-5-enolpyruvyl-6-hydroxy-3-cyclohexene-1-carboxylic-acid synthase (EC 2.2.1.9). Genes: menD (Ser39006_018680, A0A2I5TN32)
  isochorismate + 2-oxoglutarate + H(+) = 5-enolpyruvoyl-6-hydroxy-2-succinyl-cyclohex-3-ene-1-carboxylate + CO2 [RHEA:25593]
Step 3 of 7: 2-succinyl-6-hydroxy-2,4-cyclohexadiene-1-carboxylate synthase (EC 4.2.99.20). Genes: menH (Ser39006_018675, A0A2I5TQR2)
  5-enolpyruvoyl-6-hydroxy-2-succinyl-cyclohex-3-ene-1-carboxylate = (1R,6R)-6-hydroxy-2-succinyl-cyclohexa-2,4-diene-1-carboxylate + pyruvate [RHEA:25597]
Step 4 of 7: o-succinylbenzoate synthase (EC 4.2.1.113). Genes: menC (Ser39006_018665, A0A2I5TAR2)
  (1R,6R)-6-hydroxy-2-succinyl-cyclohexa-2,4-diene-1-carboxylate = 2-succinylbenzoate + H2O [RHEA:10196]
Step 6 of 7: 1,4-dihydroxy-2-naphthoyl-CoA synthase (EC 4.1.3.36). Genes: menB (Ser39006_018670, A0A2I5TN39)
  2-succinylbenzoyl-CoA + H(+) = 1,4-dihydroxy-2-naphthoyl-CoA + H2O [RHEA:26562]
Step 7 of 7: 1,4-dihydroxy-2-naphthoyl-CoA hydrolase (EC 3.1.2.28). Genes: menI (Ser39006_012085, A0A2I5T7D1)
  1,4-dihydroxy-2-naphthoyl-CoA + H2O = 1,4-dihydroxy-2-naphthoate + CoA + H(+) [RHEA:26309]
